Organism: Brachypodium distachyon
Source: MapMan bin assignment (PLAZA 5.0)

Genes assigned to this bin (4):
- LOC100826864 (cycloartenol-C-24-methyltransferase 1)
- LOC100830846 (24-methylenesterol C-methyltransferase 2)
- LOC100834229 (cycloartenol-C-24-methyltransferase 1)
- LOC100845021 (24-methylenesterol C-methyltransferase 2)

MapMan bin: Lipid metabolism > phytosterol biosynthesis > plant sterol pathway > sterol C-24 methyltransferase
Identifier: 5.5.1.1
Parent bin: Lipid metabolism > phytosterol biosynthesis > plant sterol pathway
